COX7C: predicted functional interactions
Reactome functional interaction network. Organism: Homo sapiens.

COX7C has a predicted functional interaction (classifier score) with ATP5F1B (0.89), CYC1 (0.97), MT-CYB (0.94), UQCR10 (0.98), UQCR11 (0.97), UQCRB (1.00), UQCRC1 (0.95), UQCRC2 (0.95), UQCRFS1 (0.92), UQCRH (0.95), UQCRQ (0.91).